Peptidoglycan biosynthesis in Aestuariibaculum sediminum

Class: Cell wall biogenesis. Proteins placed by automatic annotation (unreviewed entries).

Member: D-alanine--D-alanine ligase (EC 6.3.2.4). Genes: ddl (ICJ83_00735, A0A8J6Q970)
  2 D-alanine + ATP = D-alanyl-D-alanine + ADP + phosphate + H(+) [RHEA:11224]
Member: UDP-N-acetylmuramate dehydrogenase (EC 1.3.1.98). Genes: murB (ICJ83_09510, A0A8J6Q859)
  UDP-N-acetyl-alpha-D-muramate + NADP(+) = UDP-N-acetyl-3-O-(1-carboxyvinyl)-alpha-D-glucosamine + NADPH + H(+) [RHEA:12248]
Member: glutamate racemase (EC 5.1.1.3). Genes: murI (ICJ83_12885, A0A8J6Q853)
  L-glutamate = D-glutamate [RHEA:12813]
Member: UDP-N-acetylmuramoyl-L-alanine--D-glutamate ligase (EC 6.3.2.9). Genes: murD (ICJ83_10075, A0A8J6QI45)
  UDP-N-acetyl-alpha-D-muramoyl-L-alanine + D-glutamate + ATP = UDP-N-acetyl-alpha-D-muramoyl-L-alanyl-D-glutamate + ADP + phosphate + H(+) [RHEA:16429]
Member: UDP-N-acetylglucosamine 1-carboxyvinyltransferase (EC 2.5.1.7). Genes: murA (ICJ83_05915, A0A8J6Q247)
  phosphoenolpyruvate + UDP-N-acetyl-alpha-D-glucosamine = UDP-N-acetyl-3-O-(1-carboxyvinyl)-alpha-D-glucosamine + phosphate [RHEA:18681]
Member: UDP-N-acetylmuramate--L-alanine ligase (EC 6.3.2.8). Genes: murC (ICJ83_10060, A0A8J6QB01)
  UDP-N-acetyl-alpha-D-muramate + L-alanine + ATP = UDP-N-acetyl-alpha-D-muramoyl-L-alanine + ADP + phosphate + H(+) [RHEA:23372]
Member: UDP-N-acetylmuramoyl-L-alanyl-D-glutamate--2,6-diaminopimelate ligase (EC 6.3.2.13). Genes: murE (ICJ83_10085, A0A8J6Q2Q2)
  UDP-N-acetyl-alpha-D-muramoyl-L-alanyl-D-glutamate + meso-2,6-diaminopimelate + ATP = UDP-N-acetyl-alpha-D-muramoyl-L-alanyl-gamma-D-glutamyl-meso-2,6-diaminopimelate + ADP + phosphate + H(+) [RHEA:23676]
Member: peptidoglycan glycosyltransferase (EC 2.4.99.28). Genes: mtgA (ICJ83_04210, A0A8J6U737)
  [GlcNAc-(1->4)-Mur2Ac(oyl-L-Ala-gamma-D-Glu-L-Lys-D-Ala-D-Ala)](n)-di-trans,octa-cis-undecaprenyl diphosphate + beta-D-GlcNAc-(1->4)-Mur2Ac(oyl-L-Ala-gamma-D-Glu-L-Lys-D-Ala-D-Ala)-di-trans,octa-cis-undecaprenyl diphosphate = [GlcNAc-(1->4)-Mur2Ac(oyl-L-Ala-gamma-D-Glu-L-Lys-D-Ala-D-Ala)](n+1)-di-trans,octa-cis-undecaprenyl diphosphate + di-trans,octa-cis-undecaprenyl diphosphate + H(+) [RHEA:23708]
Member: UDP-N-acetylmuramoyl-tripeptide--D-alanyl-D-alanine ligase (EC 6.3.2.10). Genes: murF (ICJ83_01305, A0A8J6U6G8)
  D-alanyl-D-alanine + UDP-N-acetyl-alpha-D-muramoyl-L-alanyl-gamma-D-glutamyl-meso-2,6-diaminopimelate + ATP = UDP-N-acetyl-alpha-D-muramoyl-L-alanyl-gamma-D-glutamyl-meso-2,6-diaminopimeloyl-D-alanyl-D-alanine + ADP + phosphate + H(+) [RHEA:28374]
Member: phospho-N-acetylmuramoyl-pentapeptide-transferase (EC 2.7.8.13). Genes: mraY (ICJ83_10080, A0A8J6Q3M4)
  UDP-N-acetyl-alpha-D-muramoyl-L-alanyl-gamma-D-glutamyl-meso-2,6-diaminopimeloyl-D-alanyl-D-alanine + di-trans,octa-cis-undecaprenyl phosphate = di-trans,octa-cis-undecaprenyl diphospho-N-acetyl-alpha-D-muramoyl-L-alanyl-D-glutamyl-meso-2,6-diaminopimeloyl-D-alanyl-D-alanine + UMP [RHEA:28386]
Member: undecaprenyldiphospho-muramoylpentapeptide beta-N-acetylglucosaminyltransferase (EC 2.4.1.227). Genes: murG (ICJ83_10065, A0A8J6Q0G3)
  di-trans,octa-cis-undecaprenyl diphospho-N-acetyl-alpha-D-muramoyl-L-alanyl-D-glutamyl-meso-2,6-diaminopimeloyl-D-alanyl-D-alanine + UDP-N-acetyl-alpha-D-glucosamine = di-trans,octa-cis-undecaprenyl diphospho-[N-acetyl-alpha-D-glucosaminyl-(1->4)]-N-acetyl-alpha-D-muramoyl-L-alanyl-D-glutamyl-meso-2,6-diaminopimeloyl-D-alanyl-D-alanine + UDP + H(+) [RHEA:31227]
